UMP biosynthesis via salvage pathway in Nitratifractor salsuginis DSM 16511

Class: Pyrimidine metabolism. Proteins placed by automatic annotation (unreviewed entries).

Sub-pathway: UMP from uracil
Step 1 of 1: uracil phosphoribosyltransferase (EC 2.4.2.9). Genes: upp (Nitsa_0907, E6X323)
  UMP + diphosphate = 5-phospho-alpha-D-ribose 1-diphosphate + uracil [RHEA:13017]
